L-leucine biosynthesis in Cryptosporangium arvum DSM 44712

Class: Amino-acid biosynthesis. Proteins placed by automatic annotation (unreviewed entries).

Sub-pathway: L-leucine from 3-methyl-2-oxobutanoate
Step 1 of 4: 2-isopropylmalate synthase (EC 2.3.3.13). Genes: leuA (CryarDRAFT_0221, A0A010YVM7)
  3-methyl-2-oxobutanoate + acetyl-CoA + H2O = (2S)-2-isopropylmalate + CoA + H(+) [RHEA:21524]
